Phospholipid metabolism in Leptospira ilyithenensis

Class: Lipid metabolism. Proteins placed by automatic annotation (unreviewed entries).

Member: acyl phosphate:glycerol-3-phosphate acyltransferase (EC 2.3.1.275). Genes: plsY (EHS11_05645, A0A4R9LR00)
  an acyl phosphate + sn-glycerol 3-phosphate = a 1-acyl-sn-glycero-3-phosphate + phosphate [RHEA:34075]
Member: phosphate acyltransferase (EC 2.3.1.274). Genes: plsX (EHS11_18635, A0A4R9LNS6)
  a fatty acyl-[ACP] + phosphate = an acyl phosphate + holo-[ACP] [RHEA:42292]
